Myo-inositol biosynthesis in Aspergillus uvarum CBS 121591

Class: Polyol metabolism. Proteins placed by automatic annotation (unreviewed entries).

Sub-pathway: myo-inositol from D-glucose 6-phosphate
Step 1 of 2: inositol-3-phosphate synthase (EC 5.5.1.4). Genes: BO82DRAFT_350112 (A0A319E5G6)
  D-glucose 6-phosphate = 1D-myo-inositol 3-phosphate [RHEA:10716]
Step 2 of 2: inositol-phosphate phosphatase (EC 3.1.3.25). Genes: BO82DRAFT_388176 (A0A319DG77)
  a myo-inositol phosphate + H2O = myo-inositol + phosphate [RHEA:24056]
